Gallimonas_merdigallinarum_corn_gapFilled_adapted (ParkinsonLab/Chicken_microbiome): TCA cycle IV (2-oxoglutarate decarboxylase)
Organism: Candidatus Gallimonas merdigallinarum
8 reactions and 3 genes.

1. Isocitrate:NADP+ oxidoreductase (decarboxylating), EC 1.1.1.42
   NADP + Isocitrate -> NADPH + CO2 + 2-Oxoglutarate  (cytosol)
   Genes: k141_1017_3104_1974

2. acetyl-CoA:oxaloacetate C-acetyltransferase (thioester-hydrolysing), EC 2.3.3.3, 2.3.3.16, 2.3.3.1, 4.1.3.7
   H2O + Acetyl-CoA + Oxaloacetate -> H+ + CoA + Citrate  (cytosol)
   Genes: k141_1012_1789_3888 or k141_106_730_2019

3. Isocitrate:NADP+ oxidoreductase (decarboxylating), EC 1.1.1.42
   NADP + Isocitrate <-> H+ + NADPH + Oxalosuccinate  (cytosol)
   Genes: k141_1017_3104_1974

4. oxalosuccinate carboxy-lyase (2-oxoglutarate-forming), EC 1.1.1.42
   H+ + Oxalosuccinate -> CO2 + 2-Oxoglutarate  (cytosol)
   Genes: k141_1017_3104_1974

5. Isocitrate:NADP+ oxidoreductase, EC 1.1.1.42
   NADP + D-threo-Isocitric acid <-> H+ + NADPH + Oxalosuccinate  (cytosol)
   Genes: k141_1017_3104_1974

6. Isocitrate:NADP+ oxidoreductase, EC 1.1.1.42
   NADP + D-erythro-Isocitric acid <-> H+ + NADPH + Oxalosuccinate  (cytosol)
   Genes: k141_1017_3104_1974

7. Isocitrate:NADP+ oxidoreductase (decarboxylating), EC 1.1.1.42
   NADP + D-threo-Isocitric acid -> NADPH + CO2 + 2-Oxoglutarate  (cytosol)
   Genes: k141_1017_3104_1974

8. Isocitrate:NADP+ oxidoreductase (decarboxylating), EC 1.1.1.42
   NADP + D-erythro-Isocitric acid -> NADPH + CO2 + 2-Oxoglutarate  (cytosol)
   Genes: k141_1017_3104_1974